Fatty acid degradation - Subtercola sp. PAMC28395
KEGG pathway subt00071
Organism: Subtercola sp. PAMC28395 (Prokaryotes > Bacteria > Actinomycetota > Subtercola)
Projected from a reference pathway through KEGG orthologs, so not all of it need apply to this organism.
Class: Metabolism > Lipid metabolism

[beta-Oxidation (module M00087, partly present)]
Step 1: Palmitoyl-CoA => trans-Hexadec-2-enoyl-CoA. Palmitoyl-CoA + FAD <=> trans-Hexadec-2-enoyl-CoA + FADH2 (R01279, EC 1.3.3.6). Catalysed by acyl-CoA oxidase: KPL76_02285.
Step 2: trans-Hexadec-2-enoyl-CoA <=> (S)-3-Hydroxyhexadecanoyl-CoA. Reaction R04738. No gene is listed for this step.
Step 3: (S)-3-Hydroxyhexadecanoyl-CoA <=> 3-Oxopalmitoyl-CoA. (S)-3-Hydroxyhexadecanoyl-CoA + NAD+ <=> 3-Oxopalmitoyl-CoA + NADH + H+ (R04737, EC 1.1.1.35). Catalysed by 3-hydroxyacyl-CoA dehydrogenase: KPL76_00420.
Step 4: 3-Oxopalmitoyl-CoA <=> Tetradecanoyl-CoA + Acetyl-CoA. Tetradecanoyl-CoA + Acetyl-CoA <=> CoA + 3-Oxopalmitoyl-CoA (R03991, EC 2.3.1.16). Catalysed by acetyl-CoA acyltransferase: KPL76_03625, KPL76_11840.
Step 5: Tetradecanoyl-CoA => trans-Tetradec-2-enoyl-CoA. Tetradecanoyl-CoA + FAD <=> trans-Tetradec-2-enoyl-CoA + FADH2 (R03990, EC 1.3.3.6). Catalysed by acyl-CoA oxidase: KPL76_02285.
Step 6: trans-Tetradec-2-enoyl-CoA <=> (S)-3-Hydroxytetradecanoyl-CoA. Reaction R04740. No gene is listed for this step.
Step 7: (S)-3-Hydroxytetradecanoyl-CoA <=> 3-Oxotetradecanoyl-CoA. (S)-3-Hydroxytetradecanoyl-CoA + NAD+ <=> 3-Oxotetradecanoyl-CoA + NADH (R04739, EC 1.1.1.35). Catalysed by 3-hydroxyacyl-CoA dehydrogenase: KPL76_00420.
Step 8: 3-Oxotetradecanoyl-CoA <=> Lauroyl-CoA + Acetyl-CoA. Lauroyl-CoA + Acetyl-CoA <=> CoA + 3-Oxotetradecanoyl-CoA (R03858, EC 2.3.1.16). Catalysed by acetyl-CoA acyltransferase: KPL76_03625, KPL76_11840.
Step 9: Lauroyl-CoA => 2-trans-Dodecenoyl-CoA. Lauroyl-CoA + FAD <=> 2-trans-Dodecenoyl-CoA + FADH2 (R03857, EC 1.3.3.6). Catalysed by acyl-CoA oxidase: KPL76_02285.
Step 10: 2-trans-Dodecenoyl-CoA <=> (S)-3-Hydroxydodecanoyl-CoA. Reaction R04170. No gene is listed for this step.
Step 11: (S)-3-Hydroxydodecanoyl-CoA <=> 3-Oxododecanoyl-CoA. (S)-3-Hydroxydodecanoyl-CoA + NAD+ <=> 3-Oxododecanoyl-CoA + NADH + H+ (R04741, EC 1.1.1.35). Catalysed by 3-hydroxyacyl-CoA dehydrogenase: KPL76_00420.
Step 12: 3-Oxododecanoyl-CoA <=> Decanoyl-CoA + Acetyl-CoA. Decanoyl-CoA + Acetyl-CoA <=> CoA + 3-Oxododecanoyl-CoA (R04742, EC 2.3.1.16). Catalysed by acetyl-CoA acyltransferase: KPL76_03625, KPL76_11840.
Step 13: Decanoyl-CoA => trans-Dec-2-enoyl-CoA. Decanoyl-CoA + FAD <=> trans-Dec-2-enoyl-CoA + FADH2 (R04754, EC 1.3.3.6). Catalysed by acyl-CoA oxidase: KPL76_02285.
Step 14: trans-Dec-2-enoyl-CoA <=> (S)-Hydroxydecanoyl-CoA. Reaction R04744. No gene is listed for this step.
Step 15: (S)-Hydroxydecanoyl-CoA <=> 3-Oxodecanoyl-CoA. (S)-Hydroxydecanoyl-CoA + NAD+ <=> 3-Oxodecanoyl-CoA + NADH + H+ (R04743, EC 1.1.1.35). Catalysed by 3-hydroxyacyl-CoA dehydrogenase: KPL76_00420.
Step 16: 3-Oxodecanoyl-CoA <=> Octanoyl-CoA + Acetyl-CoA. Octanoyl-CoA + Acetyl-CoA <=> CoA + 3-Oxodecanoyl-CoA (R03778, EC 2.3.1.16). Catalysed by acetyl-CoA acyltransferase: KPL76_03625, KPL76_11840.
Step 17: Octanoyl-CoA => trans-Oct-2-enoyl-CoA. Octanoyl-CoA + FAD <=> trans-Oct-2-enoyl-CoA + FADH2 (R03777, EC 1.3.3.6). Catalysed by acyl-CoA oxidase: KPL76_02285.
Step 18: trans-Oct-2-enoyl-CoA <=> (S)-3-Hydroxyoctanoyl-CoA. Reaction R04746. No gene is listed for this step.
Step 19: (S)-3-Hydroxyoctanoyl-CoA <=> 3-Oxooctanoyl-CoA. (S)-3-Hydroxyoctanoyl-CoA + NAD+ <=> 3-Oxooctanoyl-CoA + NADH + H+ (R04745, EC 1.1.1.35). Catalysed by 3-hydroxyacyl-CoA dehydrogenase: KPL76_00420.
Step 20: 3-Oxooctanoyl-CoA <=> Hexanoyl-CoA + Acetyl-CoA. Hexanoyl-CoA + Acetyl-CoA <=> CoA + 3-Oxooctanoyl-CoA (R04747, EC 2.3.1.16). Catalysed by acetyl-CoA acyltransferase: KPL76_03625, KPL76_11840.
Step 21: Hexanoyl-CoA => trans-Hex-2-enoyl-CoA. Hexanoyl-CoA + FAD <=> trans-Hex-2-enoyl-CoA + FADH2 (R04751, EC 1.3.3.6). Catalysed by acyl-CoA oxidase: KPL76_02285.
Step 22: trans-Hex-2-enoyl-CoA <=> (S)-Hydroxyhexanoyl-CoA. Reaction R04749. No gene is listed for this step.
Step 23: (S)-Hydroxyhexanoyl-CoA <=> 3-Oxohexanoyl-CoA. (S)-Hydroxyhexanoyl-CoA + NAD+ <=> 3-Oxohexanoyl-CoA + NADH + H+ (R04748, EC 1.1.1.35). Catalysed by 3-hydroxyacyl-CoA dehydrogenase: KPL76_00420.
Step 24: 3-Oxohexanoyl-CoA <=> Butanoyl-CoA + Acetyl-CoA. Acetyl-CoA + Butanoyl-CoA <=> CoA + 3-Oxohexanoyl-CoA (R01177, EC 2.3.1.16, 2.3.1.9). Catalysed by acetyl-CoA C-acetyltransferase: KPL76_01435, KPL76_14515; acetyl-CoA acyltransferase: KPL76_03625, KPL76_11840.
Step 25: Butanoyl-CoA => Crotonoyl-CoA. Butanoyl-CoA + FAD <=> FADH2 + Crotonoyl-CoA (R01175, EC 1.3.3.6). Catalysed by acyl-CoA oxidase: KPL76_02285.
Step 26: Crotonoyl-CoA <=> (S)-3-Hydroxybutanoyl-CoA. Reaction R03026. No gene is listed for this step.
Step 27: (S)-3-Hydroxybutanoyl-CoA <=> Acetoacetyl-CoA. (S)-3-Hydroxybutanoyl-CoA + NAD+ <=> Acetoacetyl-CoA + NADH + H+ (R01975, EC 1.1.1.35). Catalysed by 3-hydroxyacyl-CoA dehydrogenase: KPL76_00420.
Step 28: Acetoacetyl-CoA <=> Acetyl-CoA. 2 Acetyl-CoA <=> CoA + Acetoacetyl-CoA (R00238, EC 2.3.1.16, 2.3.1.9). Catalysed by acetyl-CoA C-acetyltransferase: KPL76_01435, KPL76_14515; acetyl-CoA acyltransferase: KPL76_03625, KPL76_11840.

[Further reactions]
* Hexadecanoic acid <=> Palmitoyl-CoA. ATP + Hexadecanoic acid + CoA <=> AMP + Palmitoyl-CoA + Diphosphate (R01280, EC 6.2.1.3). Catalysed by long-chain-fatty-acid---CoA ligase: KPL76_10095, KPL76_10440, KPL76_11800, KPL76_14235.
* Glutaryl-CoA => Crotonoyl-CoA. Glutaryl-CoA + FAD <=> FADH2 + Crotonoyl-CoA + CO2 (R02487, EC 1.3.8.6). Catalysed by glutaryl-CoA dehydrogenase: KPL76_01580, KPL76_03095, KPL76_06775.
* Aldehyde <=> Fatty acid. Aldehyde + NAD+ + H2O <=> Fatty acid + NADH + H+ (R00631, EC 1.2.1.3). Catalysed by aldehyde dehydrogenase (NAD+): KPL76_03440, KPL76_07740, KPL76_12355.
* Oxidized rubredoxin => Reduced rubredoxin. 2 Reduced rubredoxin + NAD+ + H+ <=> 2 Oxidized rubredoxin + NADH (R02000, EC 1.18.1.3). Catalysed by 3-phenylpropionate/trans-cinnamate dioxygenase ferredoxin reductase component: KPL76_03430.

[Modules complete in this genome]
* beta-Oxidation, acyl-CoA synthesis (M00086)
